Fatty acid metabolism in Tenebrio molitor

Class: Lipid metabolism. Proteins placed by automatic annotation (unreviewed entries).

Other members. Genes: GEV33_009944 (A0A8J6H6J7)
